Organism: Phellinidium pouzarii. Proteins placed by automatic annotation (unreviewed entries).

Other members. Genes: EW145_g7580 (A0A4S4KHI9), EW145_g818 (A0A4S4LHL7)

Pathway: protein sumoylation (protein modification) in Phellinidium pouzarii.
